Organism: Fusarium vanettenii 77-13-4. Proteins placed by automatic annotation (unreviewed entries).

Sub-pathway: N-acetyl-alpha-D-glucosamine 1-phosphate from alpha-D-glucosamine 6-phosphate (route I)
Step 1 of 2: glucosamine-phosphate N-acetyltransferase (EC 2.3.1.4). Genes: NECHADRAFT_35450 (C7YNG4)
  D-glucosamine 6-phosphate + acetyl-CoA = N-acetyl-D-glucosamine 6-phosphate + CoA + H(+) [RHEA:10292]
Step 2 of 2: phosphoacetylglucosamine mutase (EC 5.4.2.3). Genes: NECHADRAFT_98722 (C7YKF4)
  N-acetyl-alpha-D-glucosamine 1-phosphate = N-acetyl-D-glucosamine 6-phosphate [RHEA:23804]

Sub-pathway: alpha-D-glucosamine 6-phosphate from D-fructose 6-phosphate
Step 1 of 1: glutamine--fructose-6-phosphate transaminase (isomerizing) (EC 2.6.1.16). Genes: NECHADRAFT_98707 (C7YKD6)
  D-fructose 6-phosphate + L-glutamine = D-glucosamine 6-phosphate + L-glutamate [RHEA:13237]

Not placed at a step:
Other members. Genes: NECHADRAFT_78857 (C7YPS6)

Pathway: UDP-N-acetyl-alpha-D-glucosamine biosynthesis (nucleotide-sugar biosynthesis) in Fusarium vanettenii 77-13-4.
